Target: Mindy2
Organism: Rattus norvegicus (translated from human by orthology)
Evidence: text mining, prediction, high-throughput screens or automatic expansion of pathway diagrams; not curated as such by hand
Identifier: D3ZWA1

Text-mined or predicted regulation:
1. Transcription factors without a cited paper, each regulates transcription of Mindy2: A0A8I5ZMQ8, E2f4, Egr1, Ets1, Foxa1, Foxp1, Gata2, Hnf4a, Mitf, Prdm14, Tfap2c, Zfp263 [PAZAR, DoRothEA confidence D]